Organism: Setaria viridis
Source: MapMan bin assignment (PLAZA 5.0)

Genes assigned to this bin (8):
LOC117849770 LOC117856856 LOC117863999 LOC117855076 LOC117843002 LOC117843452 LOC117839786 LOC117857570

MapMan bin: Solute transport > carrier-mediated transport > MFS superfamily > phosphate transporter (PHT4)
Identifier: 24.2.2.7
Parent bin: Solute transport > carrier-mediated transport > MFS superfamily
